A KEGG organism pathway
Organism: Streptomyces rapamycinicus (Prokaryotes > Bacteria > Actinomycetota > Streptomyces)
Genes are placed on KEGG's reference pathway by orthology. The organism may not use every step.

Reactions
* UDP-glucose => UDP-3-ketoglucose. UDP-glucose + NAD+ <=> UDP-3-ketoglucose + NADH + H+ (R06594, EC 1.1.1.-). Catalysed by oxidoreductase: M271_45555.
* UDP-3-ketoglucose => UDP-kanosamine. UDP-3-ketoglucose + L-Glutamate <=> UDP-kanosamine + 2-Oxoglutarate (R06586, EC 2.6.1.-). Catalysed by 3-amino-5-hydroxybenzoate synthase: M271_45560.
* Aminofructose 6-phosphate => Iminoerythrose 4-phosphate. Aminofructose 6-phosphate + D-Ribose 5-phosphate <=> Iminoerythrose 4-phosphate + Sedoheptulose 7-phosphate (R06590, EC 2.2.1.1). Catalysed by transketolase: M271_06390, M271_11720, M271_36670, M271_38660, M271_42375, M271_42380.
* AminoDHQ => 5-Amino-5-deoxy-3-dehydroshikimate. AminoDHQ <=> 5-Amino-5-deoxy-3-dehydroshikimate + H2O (R06593). Catalysed by 5-deoxy-5-amino-3-dehydroquinate dehydratase: M271_45565.
* 5-Amino-5-deoxy-3-dehydroshikimate => 3-Amino-5-hydroxybenzoate. 5-Amino-5-deoxy-3-dehydroshikimate <=> 3-Amino-5-hydroxybenzoate + H2O (R06595, EC 4.2.1.144). Catalysed by 3-amino-5-hydroxybenzoate synthase: M271_45560.

Other genes on the map
* M271_45480: amide synthase [K15466]
* M271_45445: flavoprotein hydroxylase [K16022]
* M271_50030: flavoprotein hydroxylase [K16022]
* M271_37830: methoxymalonate biosynthesis protein [K16024]
* M271_50125: methoxymalonate biosynthesis protein [K16024]
* M271_37835: methoxymalonate biosynthesis acyl carrier protein [K16025]
* M271_41245: methoxymalonate biosynthesis acyl carrier protein [K16025]
* M271_50130: methoxymalonate biosynthesis acyl carrier protein [K16025]
* M271_37840: hypothetical protein [K16026, K16027; EC 1.2.99.11]
* M271_50135: hypothetical protein [K16026; EC 1.2.99.11]
* M271_50140: methoxymalonate biosynthesis protein [K16027]

The pathway described above: Biosynthesis of ansamycins - Streptomyces rapamycinicus
KEGG pathway src01051
Class: Metabolism > Metabolism of terpenoids and polyketides
